Thiamine diphosphate biosynthesis in Pectinatus cerevisiiphilus

Class: Cofactor biosynthesis. Proteins placed by automatic annotation (unreviewed entries).

Sub-pathway: 4-methyl-5-(2-phosphoethyl)-thiazole from 5-(2-hydroxyethyl)-4-methylthiazole
Step 1 of 1: hydroxyethylthiazole kinase (EC 2.7.1.50). Genes: thiM (EDC37_12130, A0A4R3K2P7)
  5-(2-hydroxyethyl)-4-methylthiazole + ATP = 4-methyl-5-(2-phosphooxyethyl)-thiazole + ADP + H(+) [RHEA:24212]

Sub-pathway: thiamine phosphate from 4-amino-2-methyl-5-diphosphomethylpyrimidine and 4-methyl-5-(2-phosphoethyl)-thiazole
Step 1 of 1: thiamine phosphate synthase (EC 2.5.1.3). Genes: thiE (EDC37_10296, A0A4R3KE79)
  2-(2-carboxy-4-methylthiazol-5-yl)ethyl phosphate + 4-amino-2-methyl-5-(diphosphooxymethyl)pyrimidine + 2 H(+) = thiamine phosphate + CO2 + diphosphate [RHEA:47848]
  4-methyl-5-(2-phosphooxyethyl)-thiazole + 4-amino-2-methyl-5-(diphosphooxymethyl)pyrimidine + H(+) = thiamine phosphate + diphosphate [RHEA:22328]
  2-[(2R,5Z)-2-carboxy-4-methylthiazol-5(2H)-ylidene]ethyl phosphate + 4-amino-2-methyl-5-(diphosphooxymethyl)pyrimidine + 2 H(+) = thiamine phosphate + CO2 + diphosphate [RHEA:47844]

Not placed at a step:
Member: phosphomethylpyrimidine synthase (EC 4.1.99.17). Genes: thiC (EDC37_105103, A0A4R3KAC2)
  5-amino-1-(5-phospho-beta-D-ribosyl)imidazole + S-adenosyl-L-methionine = 4-amino-2-methyl-5-(phosphooxymethyl)pyrimidine + CO + 5'-deoxyadenosine + formate + L-methionine + 3 H(+) [RHEA:24840]
Member: thiazole synthase (EC 2.8.1.10). Genes: thiG (EDC37_10294, A0A4R3KE92)
  [ThiS sulfur-carrier protein]-C-terminal-Gly-aminoethanethioate + 2-iminoacetate + 1-deoxy-D-xylulose 5-phosphate = [ThiS sulfur-carrier protein]-C-terminal Gly-Gly + 2-[(2R,5Z)-2-carboxy-4-methylthiazol-5(2H)-ylidene]ethyl phosphate + 2 H2O + H(+) [RHEA:26297]
